A KEGG organism pathway
Organism: Helicobacter felis (Prokaryotes > Bacteria > Campylobacterota > Helicobacter)
Genes are placed on KEGG's reference pathway by orthology. The organism may not use every step.

Reactions:
* D-Glucose 1-phosphate => UDP-glucose. UTP + D-Glucose 1-phosphate <=> Diphosphate + UDP-glucose (R00289, EC 2.7.7.9). Catalysed by UTP--glucose-1-phosphate uridylyltransferase: galU (HFELIS_14010).
* D-Glucose 1-phosphate <=> D-Glucose 6-phosphate (R08639, EC 5.4.2.2). Catalysed by phosphomannomutase / phosphoglucomutase: HFELIS_08330.
* D-Glucose => D-Glucose 6-phosphate. ATP + D-Glucose <=> ADP + D-Glucose 6-phosphate (R00299, EC 2.7.1.2). Catalysed by glucokinase: glk (HFELIS_04950).
* D-Glucose 6-phosphate <=> D-Fructose 6-phosphate (R00771, EC 5.3.1.9). Catalysed by glucose-6-phosphate isomerase: pgi1 (HFELIS_04960).

Name of this pathway: Starch and sucrose metabolism - Helicobacter felis
KEGG pathway hfe00500
Class: Metabolism > Carbohydrate metabolism
